# Protein biosynthesis > mRNA quality control > Exon Junction complex (EJC) > peripheral components > component PININ

Organism: Phyllostachys edulis
Source: MapMan bin assignment (PLAZA 5.0)

Genes assigned to this bin (2):
- PH02Gene18237
- PH02Gene30414

Identifier: 17.3.1.2.5
Parent bin: Protein biosynthesis > mRNA quality control > Exon Junction complex (EJC) > peripheral components
